Pathway: Sulfur relay system - Denitrobacterium detoxificans
KEGG pathway ddt04122
Organism: Denitrobacterium detoxificans (Prokaryotes > Bacteria > Actinomycetota > Denitrobacterium)
Projected from a reference pathway through KEGG orthologs, so not all of it need apply to this organism.
Class: Genetic Information Processing > Folding, sorting and degradation

Ubiquitin and ubiquitin-like proteins (Ubls) are signalling messengers that control many cellular functions, such as cell proliferation, apoptosis, and DNA repair. It is suggested that Ub-protein modification evolved from prokaryotic sulfurtransfer systems. Molybdenum cofactor (Moco) and thiamin are sulfur-containing cofactors whose biosynthesis includes a key sulfur transfer step that uses unique sulfur carrier proteins, MoaD and ThiS. Ubiquitin, MoaD, and ThiS are all structurally related proteins whose C-termini are activated through adenylation by homologous E1-like enzymes. s2T biosynthesis may share similar chemistry with Moco and thiamin synthesis. In Saccharomyces cerevisiae, Urm1 and Uba4 function as part of a ubl protein conjugation system, though they have sequence homology to bacterial sulfur-transfer enzymes and the ability to function in sulfur transfer.

[Interactions and regulation (reference wiring, genes placed by orthology)]
Key: -> activation, -| inhibition, => induced expression, =| repressed expression, --- binding, -+- dissociation, ..> indirect effect, -/- lost interaction, ... state change.
AAY81_05400 [iscS]/AAY81_08685 [iscS] -> AAY81_00530 [tusA]
AAY81_05400 [iscS]/AAY81_08685 [iscS] -> AAY81_05985 [thiI]

[Genes]
AAY81_05400: aminotransferase [K04487; EC 2.8.1.7]
AAY81_08685: aminotransferase [K04487; EC 2.8.1.7]
AAY81_00530: disulfide bond formation regulator [K04085; EC 2.8.1.-]
AAY81_08690: transposon TnsE [K00566; EC 2.8.1.13]
AAY81_02240: molybdenum cofactor biosynthesis protein MoeA [K03639; EC 4.1.99.22]
moaC (AAY81_02245): molybdenum cofactor biosynthesis protein MoaC [K03637; EC 4.6.1.17]
AAY81_08860: molybdenum cofactor synthesis protein [K03831; EC 2.7.7.75]
AAY81_05985: thiamine biosynthesis protein ThiI [K03151; EC 2.8.1.4]
